One subsystem of EMBL GEMs Carnobacterium alterfunditum DSM 5972 pf4, a genome-scale metabolic model of Carnobacterium alterfunditum DSM 5972 pf4: 3 reactions and 2 genes.
The model file names no subsystems; reactions are grouped by the subsystem or pathway that their identifiers have in BiGG, VMH, KEGG or MetaCyc, so a group may be only a fragment of its pathway.

1. Phenylalanine transaminase, EC 2.6.1.9
   2-Oxoglutarate + L-Phenylalanine <=> L-Glutamate + Phenylpyruvate  (cytosol)
   Genes: WP_034546712.1 or WP_034546836.1

2. Tyrosine transaminase, EC 2.6.1.1, 2.6.1.5, 2.6.1.57
   2-Oxoglutarate + L-Tyrosine <=> 3-(4-Hydroxyphenyl)pyruvate + L-Glutamate  (cytosol)
   Genes: WP_034546712.1 or WP_034546836.1

3. Indolepyruvate ferredoxin oxidoreductase (phenylpyvurate)
   CoA + Phenylpyruvate + Ferredoxin (oxidized form 4:2) <=> CO2 + H+ + Phenylacetyl-CoA + Ferredoxin (reduced form 4:2)  (cytosol)

Subsystem: Tyrosine, Tryptophan, and Phenylalanine Metabolism